A KEGG organism pathway
Organism: Shouchella hunanensis (Prokaryotes > Bacteria > Bacilli > Shouchella)
Genes are placed on KEGG's reference pathway by orthology. The organism may not use every step.

Reactions
  UDP-N-acetyl-alpha-D-glucosamine => UDP-N-acetyl-3-(1-carboxyvinyl)-D-glucosamine. Phosphoenolpyruvate + UDP-N-acetyl-alpha-D-glucosamine <=> UDP-N-acetyl-3-(1-carboxyvinyl)-D-glucosamine + Orthophosphate (R00660, EC 2.5.1.7). Catalysed by UDP-N-acetylglucosamine 1-carboxyvinyltransferase: murA (PQ477_06180), PQ477_06345.
  UDP-N-acetyl-3-(1-carboxyvinyl)-D-glucosamine => UDP-N-acetylmuramate. UDP-N-acetylmuramate + NAD+ <=> UDP-N-acetyl-3-(1-carboxyvinyl)-D-glucosamine + NADH + H+ (R03191, EC 1.3.1.98). Catalysed by UDP-N-acetylmuramate dehydrogenase: murB (PQ477_06895).
  UDP-N-acetylmuramate => UDP-N-acetylmuramoyl-L-alanine. ATP + UDP-N-acetylmuramate + L-Alanine <=> ADP + Orthophosphate + UDP-N-acetylmuramoyl-L-alanine (R03193, EC 6.3.2.8). Catalysed by UDP-N-acetylmuramate--alanine ligase: murC (PQ477_01850).
  UDP-N-acetylmuramoyl-L-alanine => UDP-N-acetylmuramoyl-L-alanyl-D-glutamate. ATP + UDP-N-acetylmuramoyl-L-alanine + D-Glutamate <=> ADP + Orthophosphate + UDP-N-acetylmuramoyl-L-alanyl-D-glutamate (R02783, EC 6.3.2.9). Catalysed by UDP-N-acetylmuramoylalanine--D-glutamate ligase: murD (PQ477_20585).
  UDP-N-acetylmuramoyl-L-alanyl-gamma-D-glutamyl-L-lysine + D-Alanyl-D-alanine => UDPMurNAc(oyl-L-Ala-D-gamma-Glu-L-Lys-D-Ala-D-Ala). ATP + UDP-N-acetylmuramoyl-L-alanyl-gamma-D-glutamyl-L-lysine + D-Alanyl-D-alanine <=> ADP + Orthophosphate + UDPMurNAc(oyl-L-Ala-D-gamma-Glu-L-Lys-D-Ala-D-Ala) (R04573, EC 6.3.2.10). Catalysed by UDP-N-acetylmuramoyl-tripeptide--D-alanyl-D-alanine ligase: PQ477_20595.
  UDPMurNAc(oyl-L-Ala-D-gamma-Glu-L-Lys-D-Ala-D-Ala) + di-trans,poly-cis-Undecaprenyl phosphate => MurAc(oyl-L-Ala-D-gamma-Glu-L-Lys-D-Ala-D-Ala)-diphospho-undecaprenol. UDPMurNAc(oyl-L-Ala-D-gamma-Glu-L-Lys-D-Ala-D-Ala) + di-trans,poly-cis-Undecaprenyl phosphate <=> UMP + MurAc(oyl-L-Ala-D-gamma-Glu-L-Lys-D-Ala-D-Ala)-diphospho-undecaprenol (R05629, EC 2.7.8.13). Catalysed by phospho-N-acetylmuramoyl-pentapeptide-transferase: mraY (PQ477_20590).
  MurAc(oyl-L-Ala-D-gamma-Glu-L-Lys-D-Ala-D-Ala)-diphospho-undecaprenol => Undecaprenyl-diphospho-N-acetylmuramoyl-(N-acetylglucosamine)-L-alanyl-gamma-D-glutamyl-L-lysyl-D-alanyl-D-alanine. MurAc(oyl-L-Ala-D-gamma-Glu-L-Lys-D-Ala-D-Ala)-diphospho-undecaprenol + UDP-N-acetyl-alpha-D-glucosamine <=> Undecaprenyl-diphospho-N-acetylmuramoyl-(N-acetylglucosamine)-L-alanyl-gamma-D-glutamyl-L-lysyl-D-alanyl-D-alanine + UDP (R05662, EC 2.4.1.227). Catalysed by UDP-N-acetylglucosamine--N-acetylmuramyl-(pentapeptide) pyrophosphoryl-undecaprenol N-acetylglucosamine transferase: PQ477_08045.
  UDP-N-acetylmuramoyl-L-alanyl-D-glutamate => UDP-N-acetylmuramoyl-L-alanyl-gamma-D-glutamyl-meso-2,6-diaminopimelate. ATP + UDP-N-acetylmuramoyl-L-alanyl-D-glutamate + meso-2,6-Diaminoheptanedioate <=> ADP + Orthophosphate + UDP-N-acetylmuramoyl-L-alanyl-gamma-D-glutamyl-meso-2,6-diaminopimelate (R02788, EC 6.3.2.13). Catalysed by UDP-N-acetylmuramoyl-L-alanyl-D-glutamate--2,6-diaminopimelate ligase: PQ477_09280, PQ477_11130, PQ477_20600.
  UDP-N-acetylmuramoyl-L-alanyl-gamma-D-glutamyl-meso-2,6-diaminopimelate + D-Alanyl-D-alanine => UDP-N-acetylmuramoyl-L-alanyl-D-glutamyl-6-carboxy-L-lysyl-D-alanyl-D-alanine. ATP + UDP-N-acetylmuramoyl-L-alanyl-gamma-D-glutamyl-meso-2,6-diaminopimelate + D-Alanyl-D-alanine <=> ADP + Orthophosphate + UDP-N-acetylmuramoyl-L-alanyl-D-glutamyl-6-carboxy-L-lysyl-D-alanyl-D-alanine (R04617, EC 6.3.2.10). Catalysed by UDP-N-acetylmuramoyl-tripeptide--D-alanyl-D-alanine ligase: PQ477_20595.
  UDP-N-acetylmuramoyl-L-alanyl-D-glutamyl-6-carboxy-L-lysyl-D-alanyl-D-alanine + di-trans,poly-cis-Undecaprenyl phosphate => Undecaprenyl-diphospho-N-acetylmuramoyl-L-alanyl-D-glutamyl-meso-2,6-diaminopimeloyl-D-alanyl-D-alanine. UDP-N-acetylmuramoyl-L-alanyl-D-glutamyl-6-carboxy-L-lysyl-D-alanyl-D-alanine + di-trans,poly-cis-Undecaprenyl phosphate <=> UMP + Undecaprenyl-diphospho-N-acetylmuramoyl-L-alanyl-D-glutamyl-meso-2,6-diaminopimeloyl-D-alanyl-D-alanine (R05630, EC 2.7.8.13). Catalysed by phospho-N-acetylmuramoyl-pentapeptide-transferase: mraY.
  Undecaprenyl-diphospho-N-acetylmuramoyl-L-alanyl-D-glutamyl-meso-2,6-diaminopimeloyl-D-alanyl-D-alanine => Undecaprenyl-diphospho-N-acetylmuramoyl-(N-acetylglucosamine)-L-alanyl-D-glutamyl-meso-2,6-diaminopimeloyl-D-alanyl-D-alanine. Undecaprenyl-diphospho-N-acetylmuramoyl-L-alanyl-D-glutamyl-meso-2,6-diaminopimeloyl-D-alanyl-D-alanine + UDP-N-acetyl-alpha-D-glucosamine <=> Undecaprenyl-diphospho-N-acetylmuramoyl-(N-acetylglucosamine)-L-alanyl-D-glutamyl-meso-2,6-diaminopimeloyl-D-alanyl-D-alanine + UDP (R05032, EC 2.4.1.227). Catalysed by UDP-N-acetylglucosamine--N-acetylmuramyl-(pentapeptide) pyrophosphoryl-undecaprenol N-acetylglucosamine transferase: PQ477_08045.
  UDP-N-acetyl-3-(1-carboxyvinyl)-D-glucosamine => UDP-N-acetylmuramate. UDP-N-acetylmuramate + NADP+ <=> UDP-N-acetyl-3-(1-carboxyvinyl)-D-glucosamine + NADPH + H+ (R03192, EC 1.3.1.98). Catalysed by UDP-N-acetylmuramate dehydrogenase: murB.
  D-Alanine <=> D-Alanyl-D-alanine. ATP + 2 D-Alanine <=> ADP + Orthophosphate + D-Alanyl-D-alanine (R01150, EC 6.3.2.4). Catalysed by D-alanine-D-alanine ligase: ddlA (PQ477_02200).
  di-trans,poly-cis-Undecaprenol => di-trans,poly-cis-Undecaprenyl phosphate. ATP + di-trans,poly-cis-Undecaprenol <=> ADP + di-trans,poly-cis-Undecaprenyl phosphate (R05626, EC 2.7.1.66). Catalysed by undecaprenol kinase: PQ477_16250.
  trans,trans-Farnesyl diphosphate => di-trans,poly-cis-Undecaprenyl diphosphate. trans,trans-Farnesyl diphosphate + 8 Isopentenyl diphosphate <=> di-trans,poly-cis-Undecaprenyl diphosphate + 8 Diphosphate (R06447, EC 2.5.1.31). Catalysed by undecaprenyl diphosphate synthase: PQ477_19995.
  di-trans,poly-cis-Undecaprenyl diphosphate => di-trans,poly-cis-Undecaprenyl phosphate. di-trans,poly-cis-Undecaprenyl diphosphate + H2O <=> di-trans,poly-cis-Undecaprenyl phosphate + Orthophosphate (R05627, EC 3.6.1.27). Catalysed by undecaprenyl-diphosphatase: PQ477_16800; undecaprenyl-diphosphatase: PQ477_05800.

Other genes on the map
  PQ477_18815: PBP1A family penicillin-binding protein [K05366; EC 2.4.99.28, 3.4.16.4]
  PQ477_15235: PBP1A family penicillin-binding protein [K12555; EC 2.4.99.28, 3.4.16.4]
  PQ477_14955: transglycosylase domain-containing protein [K18770; EC 2.4.99.28, 3.4.16.4]
  PQ477_06435: PBP1A family penicillin-binding protein [K21464; EC 2.4.99.28, 3.4.16.4]
  ftsW (PQ477_01950): putative lipid II flippase FtsW [K03588; EC 2.4.99.28]
  spoVE (PQ477_20580): stage V sporulation protein E [K03588; EC 2.4.99.28]
  PQ477_20610: penicillin-binding transpeptidase domain-containing protein [K08724]
  PQ477_20605: stage V sporulation protein D [K08384]
  PQ477_16465: penicillin-binding protein 2 [K21465]
  PQ477_04610: D-alanyl-D-alanine carboxypeptidase [K07258; EC 3.4.16.4]
  PQ477_07675: D-alanyl-D-alanine carboxypeptidase [K07258; EC 3.4.16.4]
  PQ477_11925: D-alanyl-D-alanine carboxypeptidase [K07258; EC 3.4.16.4]
  PQ477_16975: D-alanyl-D-alanine carboxypeptidase [K07258; EC 3.4.16.4]
  PQ477_19310: D-alanyl-D-alanine carboxypeptidase [K07258; EC 3.4.16.4]
  PQ477_03805: M15 family metallopeptidase [K07260; EC 3.4.17.14]
  PQ477_01805: transglycosylase domain-containing protein [K03693]

The pathway described above: Peptidoglycan biosynthesis - Shouchella hunanensis
KEGG pathway shua00550
Class: Metabolism > Glycan biosynthesis and metabolism
